MapMan bin: Lipid metabolism > glycerolipid metabolism > phosphatidylethanolamine biosynthesis > mitochondrial phosphatidylserine decarboxylation pathway > phosphatidylserine decarboxylase
Species: Beta vulgaris subsp. vulgaris
Database: MapMan bin assignment (MapMan store resource 534)
Identifier: 5.2.4.3.3
Parent bin: Lipid metabolism > glycerolipid metabolism > phosphatidylethanolamine biosynthesis > mitochondrial phosphatidylserine decarboxylation pathway

Genes assigned to this bin (1):
- bv5_104530_wqrr
